# Lysine degradation - Betta splendens (Siamese fighting fish)
KEGG pathway bspl00310
Organism: Betta splendens (Siamese fighting fish) (Eukaryotes > Animals > Fishes > other Teleostei)
Genes are placed on KEGG's reference pathway by orthology. The organism may not use every step.
Class: Metabolism > Amino acid metabolism

## Lysine degradation, lysine => saccharopine => acetoacetyl-CoA (module M00032, complete in this genome)
1) L-Lysine => N6-(L-1,3-Dicarboxypropyl)-L-lysine. N6-(L-1,3-Dicarboxypropyl)-L-lysine + NADP+ + H2O <=> L-Lysine + 2-Oxoglutarate + NADPH + H+ (R00716, EC 1.5.1.8). Catalysed by alpha-aminoadipic semialdehyde synthase: aass (114857226).
2) N6-(L-1,3-Dicarboxypropyl)-L-lysine <=> L-2-Aminoadipate 6-semialdehyde. N6-(L-1,3-Dicarboxypropyl)-L-lysine + NAD+ + H2O <=> L-Glutamate + L-2-Aminoadipate 6-semialdehyde + NADH + H+ (R02313, EC 1.5.1.9). Catalysed by alpha-aminoadipic semialdehyde synthase: aass.
3) L-2-Aminoadipate 6-semialdehyde => L-2-Aminoadipate. L-2-Aminoadipate 6-semialdehyde + NAD+ + H2O <=> L-2-Aminoadipate + NADH + H+ (R03102, EC 1.2.1.31). Catalysed by aldehyde dehydrogenase family 7 member A1: aldh7a1 (114854446). Alternatively: L-2-Aminoadipate 6-semialdehyde + NADP+ + H2O <=> L-2-Aminoadipate + NADPH + H+ (R03103, EC 1.2.1.31). Catalysed by aldehyde dehydrogenase family 7 member A1: aldh7a1.
4) L-2-Aminoadipate <=> 2-Oxoadipate. L-2-Aminoadipate + 2-Oxoglutarate <=> 2-Oxoadipate + L-Glutamate (R01939, EC 2.6.1.39). Catalysed by kynurenine/2-aminoadipate aminotransferase: aadat (114849983).
5) 2-Oxoadipate + Enzyme N6-(lipoyl)lysine => [Dihydrolipoyllysine-residue succinyltransferase] S-glutaryldihydrolipoyllysine. 2-Oxoadipate + Enzyme N6-(lipoyl)lysine <=> [Dihydrolipoyllysine-residue succinyltransferase] S-glutaryldihydrolipoyllysine + CO2 (R01940, EC 1.2.4.-). Catalysed by 2-oxoadipate dehydrogenase E1 component: dhtkd1 (114857377). Alternatively: 2-Oxoadipate + Thiamin diphosphate <=> 4-Carboxy-1-hydroxybutyryl-ThPP + CO2 (R13166, EC 1.2.4.-). Catalysed by 2-oxoadipate dehydrogenase E1 component: dhtkd1. Then: 4-Carboxy-1-hydroxybutyryl-ThPP + Enzyme N6-(lipoyl)lysine <=> [Dihydrolipoyllysine-residue succinyltransferase] S-glutaryldihydrolipoyllysine + Thiamin diphosphate (R13167, EC 1.2.4.-). Catalysed by 2-oxoadipate dehydrogenase E1 component: dhtkd1.
6) [Dihydrolipoyllysine-residue succinyltransferase] S-glutaryldihydrolipoyllysine => Glutaryl-CoA. Glutaryl-CoA + Enzyme N6-(dihydrolipoyl)lysine <=> CoA + [Dihydrolipoyllysine-residue succinyltransferase] S-glutaryldihydrolipoyllysine (R02571, EC 2.3.1.61). Catalysed by 2-oxoglutarate dehydrogenase E2 component (dihydrolipoamide succinyltransferase): dlst (114848585), 114849945.
Alternative to steps 5-6: 2-Oxoadipate => Glutaryl-CoA. 2-Oxoadipate + CoA + NAD+ <=> Glutaryl-CoA + CO2 + NADH + H+ (R01933, EC 1.2.1.-). Catalysed by dihydrolipoyl dehydrogenase: dldh (114857526); 2-oxoglutarate dehydrogenase E2 component (dihydrolipoamide succinyltransferase): dlst, 114849945; 2-oxoadipate dehydrogenase E1 component: dhtkd1.
7) New starting compound: Enzyme N6-(dihydrolipoyl)lysine => Enzyme N6-(lipoyl)lysine. Enzyme N6-(dihydrolipoyl)lysine + NAD+ <=> Enzyme N6-(lipoyl)lysine + NADH + H+ (R07618, EC 1.8.1.4). Catalysed by dihydrolipoyl dehydrogenase: dldh.
8) From the product of step 6: Glutaryl-CoA => Crotonoyl-CoA. Glutaryl-CoA + Electron-transferring flavoprotein <=> Crotonoyl-CoA + Reduced electron-transferring flavoprotein + CO2 (R02488, EC 1.3.8.6). Catalysed by glutaryl-CoA dehydrogenase: 114860235, gcdha (114860562).
9) Crotonoyl-CoA => (S)-3-Hydroxybutanoyl-CoA. (S)-3-Hydroxybutanoyl-CoA <=> Crotonoyl-CoA + H2O (R03026, EC 4.2.1.17). Catalysed by enoyl-CoA hydratase: echs1 (114841772); enoyl-CoA hydratase / 3-hydroxyacyl-CoA dehydrogenase / 3,2-trans-enoyl-CoA isomerase: ehhadh (114847834); enoyl-CoA hydratase / long-chain 3-hydroxyacyl-CoA dehydrogenase: hadhab (114848644).
10) (S)-3-Hydroxybutanoyl-CoA <=> Acetoacetyl-CoA. (S)-3-Hydroxybutanoyl-CoA + NAD+ <=> Acetoacetyl-CoA + NADH + H+ (R01975, EC 1.1.1.35). Catalysed by 3-hydroxyacyl-CoA dehydrogenase: hadh (114862410); enoyl-CoA hydratase / 3-hydroxyacyl-CoA dehydrogenase / 3,2-trans-enoyl-CoA isomerase: ehhadh.

## Further reactions
Acetoacetyl-CoA => Acetyl-CoA. 2 Acetyl-CoA <=> CoA + Acetoacetyl-CoA (R00238, EC 2.3.1.9). Catalysed by acetyl-CoA C-acetyltransferase: acat2 (114849516), acat1 (114869184).
L-Pipecolate => (S)-2,3,4,5-Tetrahydropyridine-2-carboxylate. L-Pipecolate + Oxygen <=> (S)-2,3,4,5-Tetrahydropyridine-2-carboxylate + Hydrogen peroxide (R02204, EC 1.5.3.7). Catalysed by sarcosine oxidase / L-pipecolate oxidase: pipox (114868111).
Protein lysine => Procollagen 5-hydroxy-L-lysine. Protein lysine + 2-Oxoglutarate + Oxygen <=> Procollagen 5-hydroxy-L-lysine + Succinate + CO2 (R03376, EC 1.14.11.4). Catalysed by procollagen-lysine,2-oxoglutarate 5-dioxygenase 1: plod1a (114859314); procollagen-lysine,2-oxoglutarate 5-dioxygenase 2: plod2 (114853139); lysyl hydroxylase/galactosyltransferase/glucosyltransferase: plod3 (114851242).
Procollagen 5-hydroxy-L-lysine => 5-(D-Galactosyloxy)-L-lysine-procollagen. UDP-alpha-D-galactose + Procollagen 5-hydroxy-L-lysine <=> UDP + 5-(D-Galactosyloxy)-L-lysine-procollagen (R03380, EC 2.4.1.50). Catalysed by collagen beta-1,O-galactosyltransferase: colgalt1b (114851484), colgalt2b (114853001), colgalt1a (114860980), cercam (114866793); lysyl hydroxylase/galactosyltransferase/glucosyltransferase: plod3.
L-Hydroxylysine => 5-Phosphooxy-L-lysine. GTP + L-Hydroxylysine <=> GDP + 5-Phosphooxy-L-lysine (R03378, EC 2.7.1.81). Catalysed by hydroxylysine kinase: hykk.2 (114854536).
5-Phosphooxy-L-lysine => L-2-Aminoadipate 6-semialdehyde. 5-Phosphooxy-L-lysine + H2O <=> L-2-Aminoadipate 6-semialdehyde + Ammonia + Orthophosphate (R10270, EC 4.2.3.134). Catalysed by 5-phosphonooxy-L-lysine phospho-lyase: phykpl (114864017).
Protein lysine => Protein N6-methyl-L-lysine. Protein lysine + S-Adenosyl-L-methionine <=> Protein N6-methyl-L-lysine + S-Adenosyl-L-homocysteine (R03875, EC 2.1.1.354, 2.1.1.355, 2.1.1.356, 2.1.1.357, 2.1.1.359, 2.1.1.360, 2.1.1.361, 2.1.1.367, 2.1.1.370, 2.1.1.371, 2.1.1.60). Catalysed by [histone H3]-lysine9 N-methyltransferase (ecotropic virus integration site 1 protein): mecom (114868635); [histone H3]-lysine4 N-trimethyltransferase ASH1L: 114843444, ash1l (114865435); [histone H3]-lysine4 N-trimethyltransferase MLL1: kmt2a (114867615); [histone H3]-lysine4 N-trimethyltransferase MLL2: kmt2d (114858181); [histone H3]-lysine4 N-trimethyltransferase MLL3: kmt2cb (114844982), 114853983; [histone H3]-lysine4 N-trimethyltransferase MLL5: kmt2e (114861452); [histone H3]-lysine9 N-trimethyltransferase SUV39H: suv39h1b (114859242); [histone H3]-lysine9 N-trimethyltransferase EHMT: 114862136, ehmt2 (114865958), ehmt1b (114867111); [histone H3]-lysine4 N-trimethyltransferase SETD1: setd1a (114860538), setd1ba (114866446); [histone H3]-lysine36 N-trimethyltransferase: setd2 (114843737); [histone H3]-lysine36 N-dimethyltransferase NSD2: nsd2 (114848547); [histone H3]-lysine4 N-dimethyltransferase / [histone H3]-lysine27 N-dimethyltransferase: nsd3 (114861815); [histone H3]-lysine4/36 N-trimethyltransferase SMYD: smyd2b (114850155), smyd2a (114851945), smyd3 (114852727), smyd1b (114862915), smyd1a (114866416); [histone H3]-lysine79 N-trimethyltransferase: dot1l (114853611); [histone H4]-lysine20 N-methyltransferase SETD8: kmt5ab (114862890), kmt5aa (114866997); [histone H3]-lysine27 N-trimethyltransferase EZH2: ezh2 (114852915); [histone H3]-lysine9 N-trimethyltransferase PRDM2: prdm2b (114856091), prdm2a (114858923); [histone H3]-lysine36 N-dimethyltransferase SETMAR: setmar (114856082); [histone H3]-lysine4 N-trimethyltransferase MLL4: kmt2bb (114843364), kmt2ba (114866253); [histone H3]-lysine36 N-dimethyltransferase NSD1: nsd1a (114864545), nsd1b (114869004); [histone H3]-lysine27 N-trimethyltransferase EZH1: ezh1 (114859794); [histone H3]-lysine9 N-trimethyltransferase SETDB2: setdb2 (114848581); calmodulin-lysine N-methyltransferase: camkmt (114870353); [histone H4]-lysine20 N-methyltransferase PRDM6: prdm6 (114861706); [histone H3]-lysine4 N-trimethyltransferase PRDM7/9: 114845477; [histone H3]-lysine9 N-methyltransferase: prdm16 (114858910).
Protein N6-methyl-L-lysine => Protein N6,N6-dimethyl-L-lysine. S-Adenosyl-L-methionine + Protein N6-methyl-L-lysine <=> S-Adenosyl-L-homocysteine + Protein N6,N6-dimethyl-L-lysine (R04866, EC 2.1.1.354, 2.1.1.355, 2.1.1.356, 2.1.1.357, 2.1.1.359, 2.1.1.360, 2.1.1.362, 2.1.1.370, 2.1.1.371, 2.1.1.60). Catalysed by [histone H3]-lysine4 N-trimethyltransferase ASH1L: 114843444, ash1l; [histone H3]-lysine4 N-trimethyltransferase MLL1: kmt2a; [histone H3]-lysine4 N-trimethyltransferase MLL2: kmt2d; [histone H3]-lysine4 N-trimethyltransferase MLL3: kmt2cb, 114853983; [histone H3]-lysine4 N-trimethyltransferase MLL5: kmt2e; [histone H3]-lysine9 N-trimethyltransferase SUV39H: suv39h1b; [histone H3]-lysine9 N-trimethyltransferase EHMT: 114862136, ehmt2, ehmt1b; [histone H3]-lysine4 N-trimethyltransferase SETD1: setd1a, setd1ba; [histone H3]-lysine36 N-trimethyltransferase: setd2; [histone H3]-lysine36 N-dimethyltransferase NSD2: nsd2; [histone H3]-lysine4 N-dimethyltransferase / [histone H3]-lysine27 N-dimethyltransferase: nsd3; [histone H3]-lysine4/36 N-trimethyltransferase SMYD: smyd2b, smyd2a, smyd3, smyd1b, smyd1a; [histone H3]-lysine79 N-trimethyltransferase: dot1l; [histone H4]-N-methyl-L-lysine20 N-methyltransferase: kmt5b (114852062); [histone H3]-lysine27 N-trimethyltransferase EZH2: ezh2; [histone H3]-lysine9 N-trimethyltransferase PRDM2: prdm2b, prdm2a; [histone H3]-lysine36 N-dimethyltransferase SETMAR: setmar; [histone H3]-lysine4 N-trimethyltransferase MLL4: kmt2bb, kmt2ba; [histone H3]-lysine36 N-dimethyltransferase NSD1: nsd1a, nsd1b; [histone H3]-lysine27 N-trimethyltransferase EZH1: ezh1; [histone H3]-lysine9 N-trimethyltransferase SETDB2: setdb2; calmodulin-lysine N-methyltransferase: camkmt; [histone H3]-lysine4 N-trimethyltransferase PRDM7/9: 114845477.
Protein N6,N6-dimethyl-L-lysine => Protein N6,N6,N6-trimethyl-L-lysine. S-Adenosyl-L-methionine + Protein N6,N6-dimethyl-L-lysine <=> S-Adenosyl-L-homocysteine + Protein N6,N6,N6-trimethyl-L-lysine (R04867, EC 2.1.1.354, 2.1.1.355, 2.1.1.356, 2.1.1.359, 2.1.1.360, 2.1.1.366, 2.1.1.60). Catalysed by [histone H3]-lysine4 N-trimethyltransferase ASH1L: 114843444, ash1l; [histone H3]-lysine4 N-trimethyltransferase MLL1: kmt2a; [histone H3]-lysine4 N-trimethyltransferase MLL2: kmt2d; [histone H3]-lysine4 N-trimethyltransferase MLL3: kmt2cb, 114853983; [histone H3]-lysine4 N-trimethyltransferase MLL5: kmt2e; [histone H3]-lysine9 N-trimethyltransferase SUV39H: suv39h1b; [histone H3]-lysine9 N-trimethyltransferase EHMT: 114862136, ehmt2, ehmt1b; [histone H3]-N6,N6-dimethyl-lysine9 N-methyltransferase: setdb1b (114842555); [histone H3]-lysine4 N-trimethyltransferase SETD1: setd1a, setd1ba; [histone H3]-lysine36 N-trimethyltransferase: setd2; [histone H3]-lysine36 N-dimethyltransferase NSD2: nsd2; [histone H3]-lysine4 N-dimethyltransferase / [histone H3]-lysine27 N-dimethyltransferase: nsd3; [histone H3]-lysine4/36 N-trimethyltransferase SMYD: smyd2b, smyd2a, smyd3, smyd1b, smyd1a; [histone H3]-lysine79 N-trimethyltransferase: dot1l; [histone H3]-lysine27 N-trimethyltransferase EZH2: ezh2; [histone H3]-lysine9 N-trimethyltransferase PRDM2: prdm2b, prdm2a; [histone H3]-lysine4 N-trimethyltransferase MLL4: kmt2bb, kmt2ba; [histone H3]-lysine36 N-dimethyltransferase NSD1: nsd1a, nsd1b; [histone H3]-lysine27 N-trimethyltransferase EZH1: ezh1; [histone H3]-lysine9 N-trimethyltransferase SETDB2: setdb2; calmodulin-lysine N-methyltransferase: camkmt; [histone H3]-lysine4 N-trimethyltransferase PRDM7/9: 114845477.
N6,N6,N6-Trimethyl-L-lysine => (3S)-3-Hydroxy-N6,N6,N6-trimethyl-L-lysine. N6,N6,N6-Trimethyl-L-lysine + 2-Oxoglutarate + Oxygen <=> (3S)-3-Hydroxy-N6,N6,N6-trimethyl-L-lysine + Succinate + CO2 (R03451, EC 1.14.11.8). Catalysed by trimethyllysine dioxygenase: tmlhe (114869040).
4-Trimethylammoniobutanal => 4-Trimethylammoniobutanoate. 4-Trimethylammoniobutanal + NAD+ + H2O <=> 4-Trimethylammoniobutanoate + NADH + H+ (R03283, EC 1.2.1.3, 1.2.1.47). Catalysed by aldehyde dehydrogenase (NAD+): 114843283, aldh16a1 (114859954), 114867671, 114867672, aldh3a2b (114869740); aldehyde dehydrogenase family 9 member A1: aldh9a1b (114844019), aldh9a1a.1 (114853357); aldehyde dehydrogenase family 7 member A1: aldh7a1.
4-Trimethylammoniobutanoate => Carnitine. 4-Trimethylammoniobutanoate + 2-Oxoglutarate + Oxygen <=> Carnitine + Succinate + CO2 (R02397, EC 1.14.11.1). Catalysed by gamma-butyrobetaine dioxygenase: bbox1 (114851793).

## Modules complete in this genome
Lysine degradation, lysine => saccharopine => acetoacetyl-CoA (M00032)
